# Valine, leucine and isoleucine degradation - Rickettsia peacockii
KEGG pathway rpk00280
Organism: Rickettsia peacockii (Prokaryotes > Bacteria > Alphaproteobacteria > Rickettsia)
The steps and any description are KEGG's general ones. This genome's genes are matched to them by orthology.
Class: Metabolism > Amino acid metabolism

## Reactions
- L-Leucine <=> 4-Methyl-2-oxopentanoate. L-Leucine + 2-Oxoglutarate <=> 4-Methyl-2-oxopentanoate + L-Glutamate (R01090, EC 2.6.1.42). Catalysed by branched-chain amino acid aminotransferase: RPR_05550.
- Enzyme N6-(dihydrolipoyl)lysine => Enzyme N6-(lipoyl)lysine. Enzyme N6-(dihydrolipoyl)lysine + NAD+ <=> Enzyme N6-(lipoyl)lysine + NADH + H+ (R07618, EC 1.8.1.4). Catalysed by dihydrolipoyl dehydrogenase: RPR_04940, RPR_05390.
- Propanoyl-CoA => (S)-Methylmalonyl-CoA. ATP + Propanoyl-CoA + HCO3- <=> ADP + Orthophosphate + (S)-Methylmalonyl-CoA (R01859, EC 6.4.1.3). Catalysed by propionyl-CoA carboxylase alpha subunit: RPR_07220; propionyl-CoA carboxylase beta subunit: RPR_07225.
- L-Valine <=> 3-Methyl-2-oxobutanoic acid. L-Valine + 2-Oxoglutarate <=> 3-Methyl-2-oxobutanoic acid + L-Glutamate (R01214, EC 2.6.1.42). Catalysed by branched-chain amino acid aminotransferase: RPR_05550.
- L-Isoleucine <=> (S)-3-Methyl-2-oxopentanoic acid. L-Isoleucine + 2-Oxoglutarate <=> (S)-3-Methyl-2-oxopentanoic acid + L-Glutamate (R02199, EC 2.6.1.42). Catalysed by branched-chain amino acid aminotransferase: RPR_05550.
